D-alanine biosynthesis in Agromyces intestinalis

Class: Amino-acid biosynthesis. Proteins placed by automatic annotation (unreviewed entries).

Sub-pathway: D-alanine from L-alanine
Step 1 of 1: alanine racemase (EC 5.1.1.1). Genes: alr (FLP10_12735, A0A5C1YJ76)
  L-alanine = D-alanine [RHEA:20249]
